A KEGG organism pathway
Organism: Burkholderia metallica (Prokaryotes > Bacteria > Betaproteobacteria > Burkholderia)
The steps and any description are KEGG's general ones. This genome's genes are matched to them by orthology.

Reaction sequence 1:
1. Triacylglycerol => 1,2-Diacyl-sn-glycerol. Triacylglycerol + H2O <=> 1,2-Diacyl-sn-glycerol + Fatty acid (R02250, EC 3.1.1.3). Catalysed by triacylglycerol lipase: WJ16_06430, WJ16_23680.
2. 1,2-Diacyl-sn-glycerol => 1-Acylglycerol. 1,2-Diacyl-sn-glycerol + H2O <=> 1-Acylglycerol + Fatty acid (R02687, EC 3.1.1.3). Catalysed by triacylglycerol lipase: WJ16_06430, WJ16_23680.
3. 1-Acylglycerol => Glycerol. 1-Acylglycerol + H2O <=> Glycerol + Fatty acid (R01351, EC 3.1.1.23). Catalysed by acylglycerol lipase: WJ16_04935.

Further reactions:
* 1-Acyl-sn-glycerol 3-phosphate => Phosphatidate. Phosphatidate + CoA <=> 1-Acyl-sn-glycerol 3-phosphate + Acyl-CoA (R02241, EC 2.3.1.51). Catalysed by 1-acyl-sn-glycerol-3-phosphate acyltransferase: WJ16_04000, WJ16_13875.
* Glycerol => sn-Glycerol 3-phosphate. ATP + Glycerol <=> ADP + sn-Glycerol 3-phosphate (R00847, EC 2.7.1.30). Catalysed by glycerol kinase: glpK (WJ16_13755).
* Acyl phosphate + sn-Glycerol 3-phosphate => 1-Acyl-sn-glycerol 3-phosphate. Acyl phosphate + sn-Glycerol 3-phosphate <=> 1-Acyl-sn-glycerol 3-phosphate + Orthophosphate (R12241, EC 2.3.1.275). Catalysed by acyl phosphate:glycerol-3-phosphate acyltransferase: WJ16_13125.
* 1,2-Diacyl-sn-glycerol => Phosphatidate. ATP + 1,2-Diacyl-sn-glycerol <=> ADP + Phosphatidate (R02240, EC 2.7.1.107). Catalysed by diacylglycerol kinase (ATP): WJ16_11810.
* 1,2-Diacyl-sn-glycerol => 3-D-Glucosyl-1,2-diacylglycerol. UDP-glucose + 1,2-Diacyl-sn-glycerol <=> UDP + 3-D-Glucosyl-1,2-diacylglycerol (R02689, EC 2.4.1.315). Catalysed by processive 1,2-diacylglycerol beta-glucosyltransferase: WJ16_30065.
* 3-D-Glucosyl-1,2-diacylglycerol => Diglucosyldiacylglycerol. 3-D-Glucosyl-1,2-diacylglycerol + UDP-glucose <=> Diglucosyldiacylglycerol + UDP (R04377, EC 2.4.1.315). Catalysed by processive 1,2-diacylglycerol beta-glucosyltransferase: WJ16_30065.
* 1,2-Diacyl-sn-glycerol => 1,2-Diacyl-3-alpha-D-glucosyl-sn-glycerol. UDP-glucose + 1,2-Diacyl-sn-glycerol <=> UDP + 1,2-Diacyl-3-alpha-D-glucosyl-sn-glycerol (R10850, EC 2.4.1.337). Catalysed by 1,2-diacylglycerol 3-alpha-glucosyltransferase/glucuronosyltransferase: WJ16_11805.
* D-Glyceraldehyde <=> D-Glycerate. D-Glyceraldehyde + NAD+ + H2O <=> D-Glycerate + NADH + H+ (R01752, EC 1.2.1.3). Catalysed by aldehyde dehydrogenase (NAD+): WJ16_08955, WJ16_12450, WJ16_19400, WJ16_19460, WJ16_21300, WJ16_26300.
* D-Glycerate => 2-Phospho-D-glycerate. D-Glycerate + ATP <=> 2-Phospho-D-glycerate + ADP (R08572, EC 2.7.1.165). Catalysed by glycerate 2-kinase: WJ16_09865.
* Glycerol <=> D-Glyceraldehyde. Glycerol + NADP+ <=> D-Glyceraldehyde + NADPH + H+ (R01041, EC 1.1.1.2). Catalysed by alcohol dehydrogenase (NADP+): WJ16_15740.
* Acyl-[acyl-carrier protein] => Acyl phosphate. Acyl-[acyl-carrier protein] + Orthophosphate <=> Acyl phosphate + Acyl-carrier protein (R12240, EC 2.3.1.274). Catalysed by phosphate acyltransferase: WJ16_05250.

Name of this pathway: Glycerolipid metabolism - Burkholderia metallica
KEGG pathway bmec00561
Class: Metabolism > Lipid metabolism

Modules complete in this genome:
* Acylglycerol degradation (M00098)
